One subsystem of Poxalicum (Penicillium-GEMs), a genome-scale metabolic model of Penicillium oxalicum: 3 reactions and 3 genes.
The model file names no subsystems; reactions are grouped by the subsystem or pathway that their identifiers have in BiGG, VMH, KEGG or MetaCyc, so a group may be only a fragment of its pathway.

1. no name ENZRXN3O-10807
   a trans-2-enoyl-CoA + H+ (PROTON_CCO-CYTOSOL) + NADPH => NADP+ + a 2,3,4-saturated fatty acyl CoA
   Genes: 1438

2. hexanoyl-CoA C-acyltransferase
   acetyl-CoA + hexanoyl-CoA (HEXANOYL-COA_CCO-CYTOSOL) <=> CoA + 3-oxooctanoyl-CoA
   Genes: 3098 or 701

3. no name RXN-16560
   acetyl-CoA + myristoyl-CoA (TETRADECANOYL-COA_CCO-CYTOSOL) <=> 3-oxo-palmitoyl-CoA + CoA
   Genes: 3098 or 701

Subsystem: Fatty acid elongation